EMBL GEMs Thermomonospora chromogena DSM 43794: Purine and Pyrimidine Biosynthesis
Organism: Thermomonospora chromogena DSM 43794
21 reactions and 27 genes.
The model file names no subsystems; reactions are grouped by the subsystem or pathway that their identifiers have in BiGG, VMH, KEGG or MetaCyc, so a group may be only a fragment of its pathway.

reaction | equation | compartment | EC | gene rule | PMID
ADSS: Adenylosuccinate synthase | L-Aspartate + GTP + IMP => N6-(1,2-Dicarboxyethyl)-AMP + GDP + 2 H+ + Phosphate | cytosol | 6.3.4.4 | WP_093258632.1 | -
ADSL1r: Adenylsuccinate lyase | N6-(1,2-Dicarboxyethyl)-AMP <=> AMP + Fumarate | cytosol | 4.3.2.2 | WP_093261008.1 | -
ADSL2r: Adenylosuccinate lyase | (S)-2-[5-Amino-1-(5-phospho-D-ribosyl)imidazole-4-carboxamido]succinate <=> 5-Amino-1-(5-Phospho-D-ribosyl)imidazole-4-carboxamide + Fumarate | cytosol | 4.3.2.2 | WP_093261008.1 | -
AICART: Phosphoribosylaminoimidazolecarboxamide formyltransferase | 10-Formyltetrahydrofolate + 5-Amino-1-(5-Phospho-D-ribosyl)imidazole-4-carboxamide <=> 5-Formamido-1-(5-phospho-D-ribosyl)imidazole-4-carboxamide + 5,6,7,8-Tetrahydrofolate | cytosol | 2.1.2.3 | WP_093259103.1 | -
IMPC: IMP cyclohydrolase | H2O + IMP <=> 5-Formamido-1-(5-phospho-D-ribosyl)imidazole-4-carboxamide | cytosol | 3.5.4.10 | WP_093259103.1 | -
GARFT: Phosphoribosylglycinamide formyltransferase | 10-Formyltetrahydrofolate + N1-(5-Phospho-D-ribosyl)glycinamide <=> N2-Formyl-N1-(5-phospho-D-ribosyl)glycinamide + H+ + 5,6,7,8-Tetrahydrofolate | cytosol | 2.1.2.2 | WP_093259102.1 | -
PRFGS: Phosphoribosylformylglycinamidine synthase | ATP + N2-Formyl-N1-(5-phospho-D-ribosyl)glycinamide + L-Glutamine + H2O => ADP + 2-(Formamido)-N1-(5-phospho-D-ribosyl)acetamidine + L-Glutamate + H+ + Phosphate | cytosol | 6.3.5.3 | WP_093258060.1 and WP_093258061.1 | -
PRAIS: Phosphoribosylaminoimidazole synthase | ATP + 2-(Formamido)-N1-(5-phospho-D-ribosyl)acetamidine => ADP + 5-amino-1-(5-phospho-D-ribosyl)imidazole + 2 H+ + Phosphate | cytosol | 6.3.3.1 | WP_093258068.1 | -
ASPCT: Aspartate carbamoyltransferase | L-Aspartate + Carbamoyl phosphate => N-Carbamoyl-L-aspartate + H+ + Phosphate | cytosol | 2.1.3.2 | WP_093260043.1 | -
DHORTS: Dihydroorotase | (S)-Dihydroorotate + H2O <=> N-Carbamoyl-L-aspartate + H+ | cytosol | 3.5.2.3 | WP_093264123.1 | -
CTPS2: CTP synthase (glutamine) | ATP + L-Glutamine + H2O + UTP => ADP + CTP + L-Glutamate + 2 H+ + Phosphate | cytosol | 6.3.4.2 | WP_093260260.1 | -
DHORD2: Dihydoorotic acid dehydrogenase (quinone8) | (S)-Dihydroorotate + Ubiquinone-8 => Orotate + Ubiquinol-8 | cytosol | - | WP_093258074.1 | -
ORPT: Orotate phosphoribosyltransferase | Orotidine 5'-phosphate + Diphosphate <=> Orotate + 5-Phospho-alpha-D-ribose 1-diphosphate | cytosol | 2.4.2.10 | WP_093258640.1 | -
GLUPRT: Glutamine phosphoribosyldiphosphate amidotransferase | L-Glutamine + H2O + 5-Phospho-alpha-D-ribose 1-diphosphate => L-Glutamate + Diphosphate + 5-Phospho-beta-D-ribosylamine | cytosol | 2.4.2.14 | WP_093258067.1 or WP_093260173.1 | -
PRAGSr: Phosphoribosylglycinamide synthase | ATP + Glycine + 5-Phospho-beta-D-ribosylamine <=> ADP + N1-(5-Phospho-D-ribosyl)glycinamide + H+ + Phosphate | cytosol | 6.3.4.13 | WP_093258629.1 | -
DHORD5: Dihydroorotic acid (menaquinone-8) | (S)-Dihydroorotate + Menaquinone 8 => Menaquinol 8 + Orotate | cytosol | - | WP_093258074.1 or (WP_093260049.1 and WP_093260051.1) | -
IMPD: IMP dehydrogenase | H2O + IMP + Nicotinamide adenine dinucleotide => H+ + Nicotinamide adenine dinucleotide - reduced + Xanthosine 5'-phosphate | cytosol | 1.1.1.205 | WP_093260374.1 or WP_093263748.1 or WP_093264165.1 or (WP_093259075.1 and WP_093262661.1 and WP_093263748.1) | -
GMPS: GMP synthase | ATP + Ammonium + Xanthosine 5'-phosphate => AMP + GMP + 2 H+ + Diphosphate | cytosol | 6.3.5.2 | WP_093259843.1 | -
GMPS2: GMP synthase | ATP + L-Glutamine + H2O + Xanthosine 5'-phosphate => AMP + L-Glutamate + GMP + 2 H+ + Diphosphate | cytosol | 6.3.5.2 | WP_093259082.1 or WP_093259843.1 or WP_093261868.1 | -
OMPDC: Orotidine-5'-phosphate decarboxylase | H+ + Orotidine 5'-phosphate => CO2 + UMP | cytosol | 4.1.1.23 | WP_093260053.1 | -
PRASCSi: Phosphoribosylaminoimidazolesuccinocarboxamide synthase | 5-amino-1-(5-phospho-D-ribosyl)imidazole-4-carboxylate + L-Aspartate + ATP => (S)-2-[5-Amino-1-(5-phospho-D-ribosyl)imidazole-4-carboxamido]succinate + ADP + H+ + Phosphate | cytosol | 6.3.2.6 | WP_093258628.1 | -